Protein modification > N-linked glycosylation > dolichol-phosphate-linked oligosaccharide precursor assembly > ALG12 alpha-1,6 mannosyltransferase
Galdieria sulphuraria, MapMan bin assignment (Mercator4 X4, Ensembl Plants 39)

Identifier: 18.1.4.6
Parent bin: Protein modification > N-linked glycosylation > dolichol-phosphate-linked oligosaccharide precursor assembly

Genes assigned to this bin (1):
- Gasu_59850 (alpha-1,6-mannosyltransferase)
